Type IV secretion system in Ruthenibacterium lactatiformans

Genome GCF_900683755.1 (Clostridia); 2 of 18 orthologous groups present.

- VirB4, Type IV secretion system ATPase VirB4 (COG3451): E4L75_RS00860 (WP_134106832.1, 779 aa), E4L75_RS01930 (WP_243126214.1, 592 aa), E4L75_RS03055 (WP_134107241.1, 773 aa), E4L75_RS03170 (WP_134107282.1, 863 aa), E4L75_RS04070 (WP_134107524.1, 838 aa), E4L75_RS04305 (WP_134107572.1, 799 aa), E4L75_RS08335 (WP_243126225.1, 592 aa), E4L75_RS09005 (WP_134108273.1, 852 aa), E4L75_RS12265 (WP_134110200.1, 604 aa), E4L75_RS15935 (WP_134109155.1, 772 aa)
- VirD4, Type IV secretion/DNA transfer system ATPase VirD4/TraG/TraD (COG3505): E4L75_RS00830 (WP_243126018.1, 608 aa), E4L75_RS01975 (WP_134110086.1, 564 aa), E4L75_RS03095 (WP_134107256.1, 595 aa), E4L75_RS03150 (WP_134107274.1, 614 aa), E4L75_RS04050 (WP_243126073.1, 597 aa), E4L75_RS04410 (WP_134107580.1, 609 aa), E4L75_RS05175 (WP_243126090.1, 586 aa), E4L75_RS08985 (WP_134108267.1, 730 aa), E4L75_RS12325 (WP_134110203.1, 590 aa), E4L75_RS15980 (WP_134109163.1, 608 aa)
Not found in this genome: VirB1 (COG6031), VirB2 (COG3838), VirB3 (COG3702), VirB5 (COG6032), VirB6 (COG3704), VirB7 (COG6033), VirB8 (COG3736), VirB9 (COG3504), VirB10 (COG2948), VirB11 (COG0630), VirD2 (COG3843), VirJ (COG3946), TraF (COG4959), TrbD (COG5268), TrbF (COG3701), TrbL (COG3846)
